Organism: Aureliella helgolandensis Q31a, genome GCF_007752135.1 (Planctomycetota); 1 of 46 orthologous groups of one pathway present.

- Cas4, CRISPR/Cas system-associated exonuclease Cas4, RecB family (COG1468): Q31a_RS07595 (WP_145076264.1, 1586 aa)
Not found in this genome: Cas3 (COG1203), Csm5 (COG1332), Cmr4 (COG1336), Csm3 (COG1337), Cas2 (COG1343), Cas10 (COG1353), Cmr1 (COG1367), Csm2 (COG1421), Csx1 (COG1517), Cas1 (COG1518), Csm4 (COG1567), Cas6 (COG1583), Cmr6 (COG1604), Cas5 (COG1688), Cmr3 (COG1769), Cas7 (COG1857), Cas3 (COG2254), Cmr5 (COG3337), Csa3 (COG3415), Cas9 (COG3513), Cas7 (COG3649), Csm6 (COG4006), Cas4 (COG4343), Cas6a (COG5551), Cas10d (COG5930), Cas12a (COG5931), Cas3f (COG5932), Cas5f (COG5933), Cas6e (COG5934), Cas6f (COG5935), Cas7f (COG5936), Cas8a4 (COG5937), Cas8b1 (COG5938), Cas8b2 (COG5939), Cas8b3 (COG5940), Cas8c (COG5941), Cas8e (COG5942), Cas8f (COG5943), Cas8g1 (COG5944), Csb1gr7 (COG5945), Csb5gr5 (COG5946), Csc1gr5 (COG5947), Csc2gr7 (COG5948), Cse2gr11 (COG5949), Csx10gr5 (COG5950)

Pathway or system: CRISPR-Cas system.
